Path2Models BMID000000141258: Pentose phosphate pathway
Organism: Ustilago maydis (strain 521 / FGSC 9021)
19 reactions and 19 genes.
The model assigns no subsystems; reactions are grouped by the KEGG pathway of their KEGG reaction, so a group may be only a fragment of its pathway. Arrows are two-way because the pipeline did not curate directions.

1. D-fructose-1,6-bisphosphate D-glyceraldehyde-3-phosphate-lyase (glycerone-phosphate-forming) (MNXR2184_i), EC 4.1.2.13
   D-fructofuranose 1,6-bisphosphate(4-) <-> D-glyceraldehyde 3-phosphate + glycerone phosphate  (intracellular)
   Genes: UM00674_1
   KEGG R01068, R01070

2. Sedoheptulose-7-phosphate:D-glyceraldehyde-3-phosphate glycolaldehyde transferase (MNXR56324_i), EC 2.2.1.1
   sedoheptulose 7-phosphate(2-) + D-glyceraldehyde 3-phosphate <-> D-xylulose 5-phosphate(2-) + D-ribose 5-phosphate  (intracellular)
   Genes: UM04967_1
   KEGG R01641

3. ATP:D-ribose-5-phosphate diphosphotransferase (MNXR55861_i), EC 2.7.6.1
   H(+) + AMP + 5-phosphoribosyl diphosphate <-> ATP + D-ribose 5-phosphate  (intracellular)
   Genes: UM03306_1 or UM06080_1
   KEGG R01049

4. ATP:D-ribose 5-phosphotransferase (MNXR57089_i), EC 2.7.1.15
   H(+) + ADP + D-ribose 5-phosphate <-> ATP + beta-D-ribose  (intracellular)
   Genes: UM04561_1
   KEGG R01051

5. D-ribose-5-phosphate aldose-ketose-isomerase (MNXR55894_i), EC 5.3.1.20, 5.3.1.6
   D-ribulose 5-phosphate(2-) <-> D-ribose 5-phosphate  (intracellular)
   Genes: UM03103_1 or UM04159_1
   KEGG R01056

6. D-Ribose 1,5-phosphomutase (MNXR55844_i), EC 5.4.2.2, 5.4.2.7
   alpha-D-ribose 1-phosphate(2-) <-> D-ribose 5-phosphate  (intracellular)
   Genes: UM00486_1
   KEGG R01057

7. D-Ribulose-5-phosphate 3-epimerase (MNXR4653_i), EC 5.1.3.1
   D-xylulose 5-phosphate(2-) <-> D-ribulose 5-phosphate(2-)  (intracellular)
   Genes: UM04797_1
   KEGG R01529

8. 6-phospho-D-gluconate:NADP+ 2-oxidoreductase (decarboxylating) (MNXR2793_i), EC 1.1.1.-, 1.1.1.44
   CO(2) + D-ribulose 5-phosphate(2-) + NADPH <-> 6-phosphonatooxy-D-gluconate + NADP(+)  (intracellular)
   Genes: UM02577_1
   KEGG R01528

9. 6-Phospho-D-glucono-1,5-lactone lactonohydrolase (MNXR4190_i), EC 3.1.1.31
   H2O + 6-O-phosphono-D-glucono-1,5-lactone <-> H(+) + 6-phosphonatooxy-D-gluconate  (intracellular)
   Genes: UM03811_1
   KEGG R02035

10. ATP:D-Gluconate 6-phosphotransferase (MNXR2794_i), EC 2.7.1.12
   H(+) + 6-phosphonatooxy-D-gluconate + ADP <-> ATP + D-gluconate  (intracellular)
   Genes: UM03971_1
   KEGG R01737

11. D-Glucono-1,5-lactone lactonohydrolase (MNXR5689_i), EC 3.1.1.17
   H2O + D-glucono-1,5-lactone <-> H(+) + D-gluconate  (intracellular)
   Genes: UM05603_1
   KEGG R01519

12. D-glucose-6-phosphate:NADP+ 1-oxidoreductase (MNXR2456_i), EC 1.1.1.49
   H(+) + 6-O-phosphono-D-glucono-1,5-lactone + NADPH <-> NADP(+) + beta-D-glucose 6-phosphate(2-)  (intracellular)
   Genes: UM04930_1
   KEGG R00835, R02736

13. alpha-D-Glucose 6-phosphate ketol-isomerase (MNXR6501_i), EC 5.1.3.15, 5.3.1.9
   alpha-D-glucose 6-phosphate(2-) <-> beta-D-glucose 6-phosphate(2-)  (intracellular)
   Genes: UM01754_1
   KEGG R02739

14. D-Fructose 6-phosphate:D-glyceraldehyde-3-phosphate glycolaldehyde transferase (MNXR35646_i), EC 2.2.1.1
   D-xylulose 5-phosphate(2-) + D-erythrose 4-phosphate(2-) <-> D-glyceraldehyde 3-phosphate + beta-D-fructofuranose 6-phosphate(2-)  (intracellular)
   Genes: UM04967_1
   KEGG R01067, R01830

15. sedoheptulose-7-phosphate:D-glyceraldehyde-3-phosphate glyceronetransferase (MNXR35645_i), EC 2.2.1.2
   D-erythrose 4-phosphate(2-) + beta-D-fructofuranose 6-phosphate(2-) <-> sedoheptulose 7-phosphate(2-) + D-glyceraldehyde 3-phosphate  (intracellular)
   Genes: UM04138_1 or UM06453_1
   KEGG R01827, R08575

16. ATP:D-fructose-6-phosphate 1-phosphotransferase (MNXR39694_i), EC 2.7.1.11
   H(+) + D-fructofuranose 1,6-bisphosphate(4-) + ADP <-> ATP + beta-D-fructofuranose 6-phosphate(2-)  (intracellular)
   Genes: UM02512_1 or UM02703_1
   KEGG R00756, R04779

17. D-Fructose-1,6-bisphosphate 1-phosphohydrolase (MNXR39683_i), EC 3.1.3.11
   H2O + D-fructofuranose 1,6-bisphosphate(4-) <-> beta-D-fructofuranose 6-phosphate(2-) + phosphate  (intracellular)
   Genes: UM02703_1 or UM02512_1
   KEGG R00762, R04780

18. ADP:D-fructose-6-phosphate 1-phosphotransferase (MNXR39702_i), EC 2.7.1.146
   H(+) + AMP + D-fructofuranose 1,6-bisphosphate(4-) <-> ADP + beta-D-fructofuranose 6-phosphate(2-)  (intracellular)
   Genes: UM02512_1 or UM02703_1
   KEGG R05805, R09084

19. R02750 (MNXR34453_i), EC 2.7.1.15
   H(+) + 2-deoxy-D-ribofuranose 5-phosphate(2-) + ADP <-> ATP + Deoxyribose  (intracellular)
   Genes: UM04561_1
   KEGG R02750